# Styrene degradation - Streptomyces lividans
KEGG pathway slv00643
Organism: Streptomyces lividans (Prokaryotes > Bacteria > Actinomycetota > Streptomyces)
Projected from a reference pathway through KEGG orthologs, so not all of it need apply to this organism.
Class: Metabolism > Xenobiotics biodegradation and metabolism

Reactions:
- Homogentisate => 4-Maleylacetoacetate. Homogentisate + Oxygen <=> 4-Maleylacetoacetate (R02519, EC 1.13.11.5). Catalysed by homogentisate 1,2-dioxygenase: hmgA (SLIV_29170).
- 4-Fumarylacetoacetate => Fumarate + Acetoacetate. Acetoacetate + Fumarate <=> 4-Fumarylacetoacetate + H2O (R01364, EC 3.7.1.2). Catalysed by fumarylacetoacetase: SLIV_15370.
- Acrylamide => Acrylic acid. Acrylic acid + Ammonia <=> Acrylamide + H2O (R05551, EC 3.5.1.4). Catalysed by amidase: SLIV_01310, SLIV_06435.
- 2-Phenylacetamide => Phenylacetic acid. 2-Phenylacetamide + H2O <=> Phenylacetic acid + Ammonia (R02540, EC 3.5.1.4). Catalysed by amidase: SLIV_01310, SLIV_06435.
